A KEGG organism pathway
Organism: Sporomusa sphaeroides (Prokaryotes > Bacteria > other Bacillota > Sporomusa)
Genes are placed on KEGG's reference pathway by orthology. The organism may not use every step.

## Reactions
* Acetoacetyl-CoA => Acetyl-CoA. 2 Acetyl-CoA <=> CoA + Acetoacetyl-CoA (R00238, EC 2.3.1.9). Catalysed by acetyl-CoA C-acetyltransferase: thlA_1 (SPSPH_001550), thlA_2 (SPSPH_007500), thlA_3 (SPSPH_041940).
* Enzyme N6-(dihydrolipoyl)lysine => Enzyme N6-(lipoyl)lysine. Enzyme N6-(dihydrolipoyl)lysine + NAD+ <=> Enzyme N6-(lipoyl)lysine + NADH + H+ (R07618, EC 1.8.1.4). Catalysed by dihydrolipoyl dehydrogenase: pdhD (SPSPH_023930).
* Cadaverine => 5-Aminopentanal. Cadaverine + 2-Oxoglutarate <=> 5-Aminopentanal + L-Glutamate (R12214, EC 2.6.1.82). Catalysed by putrescine aminotransferase: patA (SPSPH_022150).
* (S)-5-Amino-3-oxohexanoic acid => Acetoacetate + L-3-Aminobutyryl-CoA. (S)-5-Amino-3-oxohexanoic acid + Acetyl-CoA <=> L-3-Aminobutyryl-CoA + Acetoacetate (R10564, EC 2.3.1.247). Catalysed by 3-keto-5-aminohexanoate cleavage enzyme: kce_1 (SPSPH_026920), kce_2 (SPSPH_040120), kce_3 (SPSPH_041800).

This pathway is Lysine degradation - Sporomusa sphaeroides.
KEGG pathway ssph00310
Class: Metabolism > Amino acid metabolism
